A KEGG organism pathway
Organism: Erwinia amylovora ATCC 49946 (Prokaryotes > Bacteria > Enterobacteria > Erwinia)
Genes are placed on KEGG's reference pathway by orthology. The organism may not use every step.

Reaction sequence 1:
(1) Phosphatidate => CDP-diacylglycerol. CTP + Phosphatidate <=> Diphosphate + CDP-diacylglycerol (R01799, EC 2.7.7.41). Catalysed by phosphatidate cytidylyltransferase: cdsA (EAM_0825).
(2) CDP-diacylglycerol => Phosphatidylserine. CDP-diacylglycerol + L-Serine <=> CMP + Phosphatidylserine (R01800, EC 2.7.8.8). Catalysed by CDP-diacylglycerol---serine O-phosphatidyltransferase: pssA (EAM_2610).
(3) Phosphatidylserine => Phosphatidylethanolamine. Phosphatidylserine <=> Phosphatidylethanolamine + CO2 (R02055, EC 4.1.1.65). Catalysed by phosphatidylserine decarboxylase: psd (EAM_0428).

Further reactions:
  1,2-Diacyl-sn-glycerol => Phosphatidate. ATP + 1,2-Diacyl-sn-glycerol <=> ADP + Phosphatidate (R02240, EC 2.7.1.107). Catalysed by diacylglycerol kinase (ATP): dgkA (EAM_0263).
  Phosphatidylcholine => 1-Acyl-sn-glycero-3-phosphocholine. Phosphatidylcholine + H2O <=> 1-Acyl-sn-glycero-3-phosphocholine + Fatty acid (R01315, EC 3.1.1.4). Catalysed by phospholipase A1/A2: pldA (EAM_0190).
  Phosphatidylcholine => 2-Acyl-sn-glycero-3-phosphocholine. Phosphatidylcholine + H2O <=> 2-Acyl-sn-glycero-3-phosphocholine + Fatty acid (R01316, EC 3.1.1.32). Catalysed by phospholipase A1/A2: pldA.
  sn-Glycero-3-phosphocholine => sn-Glycerol 3-phosphate + Choline. sn-Glycero-3-phosphocholine + H2O <=> Choline + sn-Glycerol 3-phosphate (R01030, EC 3.1.4.46). Catalysed by glycerophosphoryl diester phosphodiesterase: ugpQ (EAM_3281).
  sn-Glycerol 3-phosphate <=> Glycerone phosphate. sn-Glycerol 3-phosphate + NAD+ <=> Glycerone phosphate + NADH + H+ (R00842, EC 1.1.1.94). Catalysed by glycerol-3-phosphate dehydrogenase (NAD(P)+): gpsA (EAM_0096).
  1-Acyl-sn-glycerol 3-phosphate => Phosphatidate. Phosphatidate + CoA <=> 1-Acyl-sn-glycerol 3-phosphate + Acyl-CoA (R02241, EC 2.3.1.51). Catalysed by 1-acyl-sn-glycerol-3-phosphate acyltransferase: plsC (EAM_2964).
  sn-Glycerol 3-phosphate <=> Glycerone phosphate. sn-Glycerol 3-phosphate + NADP+ <=> Glycerone phosphate + NADPH + H+ (R00844, EC 1.1.1.94). Catalysed by glycerol-3-phosphate dehydrogenase (NAD(P)+): gpsA.
  sn-Glycerol 3-phosphate <=> Glycerone phosphate. sn-Glycerol 3-phosphate + FAD <=> Glycerone phosphate + FADH2 (R00848, EC 1.1.5.3). Catalysed by glycerol-3-phosphate dehydrogenase: glpD (EAM_3265).
  sn-Glycerol 3-phosphate => 1-Acyl-sn-glycerol 3-phosphate. sn-Glycerol 3-phosphate + Acyl-CoA <=> 1-Acyl-sn-glycerol 3-phosphate + CoA (R00851, EC 2.3.1.15). Catalysed by glycerol-3-phosphate O-acyltransferase: plsB (EAM_0262).
  sn-Glycerol 3-phosphate => 1-Acyl-sn-glycerol 3-phosphate. Acyl phosphate + sn-Glycerol 3-phosphate <=> 1-Acyl-sn-glycerol 3-phosphate + Orthophosphate (R12241, EC 2.3.1.275). Catalysed by acyl phosphate:glycerol-3-phosphate acyltransferase: EAM_3001.
  Phosphatidylserine => 2-Acyl-sn-glycero-3-phosphoserine. Phosphatidylserine + H2O <=> 2-Acyl-sn-glycero-3-phosphoserine + Fatty acid (R04034, EC 3.1.1.32). Catalysed by phospholipase A1/A2: pldA.
  Phosphatidylethanolamine => 1-Acyl-sn-glycero-3-phosphoethanolamine. Phosphatidylethanolamine + H2O <=> 1-Acyl-sn-glycero-3-phosphoethanolamine + Fatty acid (R02053, EC 3.1.1.4). Catalysed by phospholipase A1/A2: pldA.
  sn-Glycero-3-phosphoethanolamine => Ethanolamine + sn-Glycerol 3-phosphate. sn-Glycero-3-phosphoethanolamine + H2O <=> Ethanolamine + sn-Glycerol 3-phosphate (R01470, EC 3.1.4.46). Catalysed by glycerophosphoryl diester phosphodiesterase: ugpQ.
  Phosphatidylethanolamine => 2-Acyl-sn-glycero-3-phosphoethanolamine. Phosphatidylethanolamine + H2O <=> 2-Acyl-sn-glycero-3-phosphoethanolamine + Fatty acid (R02054, EC 3.1.1.32). Catalysed by phospholipase A1/A2: pldA.
  2-Acyl-sn-glycero-3-phosphoethanolamine => Phosphatidylethanolamine. Acyl-[acyl-carrier protein] + 2-Acyl-sn-glycero-3-phosphoethanolamine <=> Acyl-carrier protein + Phosphatidylethanolamine (R04864, EC 2.3.1.40). Catalysed by acyl-[acyl-carrier-protein]-phospholipid O-acyltransferase / long-chain-fatty-acid--[acyl-carrier-protein] ligase: aas (EAM_2746).
  CDP-diacylglycerol => Phosphatidate. CDP-diacylglycerol + H2O <=> CMP + Phosphatidate (R01797, EC 3.6.1.26). Catalysed by CDP-diacylglycerol pyrophosphatase: cdh (EAM_0105).
  CDP-diacylglycerol => Phosphatidylglycerophosphate. CDP-diacylglycerol + sn-Glycerol 3-phosphate <=> CMP + Phosphatidylglycerophosphate (R01801, EC 2.7.8.5). Catalysed by CDP-diacylglycerol---glycerol-3-phosphate 3-phosphatidyltransferase: pgsA (EAM_1406).
  Phosphatidylglycerophosphate => Phosphatidylglycerol. Phosphatidylglycerophosphate + H2O <=> Phosphatidylglycerol + Orthophosphate (R02029, EC 3.1.3.27). Catalysed by phosphatidylglycerophosphatase A: pgpA (EAM_0972); phosphatidylglycerophosphatase B: pgpB (EAM_1864); phosphatidylglycerophosphatase C: EAM_2505.

Other genes on the map:
  pldB (EAM_0193): lysophospholipase L2 [K01048; EC 3.1.1.5]

Compounds on the reference map, across all species:
Acyl-CoA; L-Serine; Acetaldehyde; sn-Glycerol 3-phosphate; Glycerone phosphate; Choline; Phosphatidylcholine; Ethanolamine; CDP-diacylglycerol; CDP-choline; Phosphatidylglycerol; Ethanolamine phosphate; Phosphatidylethanolamine; Phosphatidate; CDP-glycerol; CDP-ethanolamine; Choline phosphate; sn-Glycerol 1-phosphate; 1,2-Diacyl-sn-glycerol; sn-Glycero-3-phosphocholine; 1-Acyl-sn-glycerol 3-phosphate; 1-Phosphatidyl-D-myo-inositol; N-Methylethanolamine phosphate; sn-Glycero-3-phosphoethanolamine; Phosphatidyl-N-methylethanolamine; Acetylcholine; Phosphatidylserine; Acylglycerone phosphate; 1-Acylglycerophosphoinositol; L-Serine-phosphoethanolamine; Phosphatidylglycerophosphate; 2-Acyl-sn-glycerol 3-phosphate; 1-Acyl-sn-glycero-3-phosphocholine; 2-Acyl-sn-glycero-3-phosphocholine; Phosphatidyl-N-dimethylethanolamine; 1-Acyl-sn-glycero-3-phosphoethanolamine; 3-(O-Geranylgeranyl)-sn-glycerol 1-phosphate; 2,3-Bis-(O-geranylgeranyl)-sn-glycerol 1-phosphate; 2-Acyl-sn-glycero-3-phosphoethanolamine; 2-Acyl-sn-glycero-3-phosphoserine; Aminoacyl-phosphatidylglycerol; Cardiolipin; Triethanolamine; Diethanolamine; Phosphodimethylethanolamine; CDP-2,3-bis-(O-geranylgeranyl)-sn-glycerol; 1-Acyl-sn-glycero-3-phosphoserine; 1-Acyl-sn-glycero-3-phosphoglycerol; Monolysocardiolipin; Diacylglycerylhomoserine; Diacylglyceryl-N,N,N-trimethylhomoserine; 2,3-Bis-(O-geranylgeranyl)-sn-glycero-1-phospho-L-serine; 2,3-Bis-(O-phytanyl)-sn-glycerol 1-phosphate; Heptaprenylglyceryl phosphate; Heptaprenylglycerol; Diacetylheptaprenylglycerol

This pathway is Glycerophospholipid metabolism - Erwinia amylovora ATCC 49946.
KEGG pathway eay00564
Class: Metabolism > Lipid metabolism

Modules complete in this genome:
  Phosphatidylethanolamine (PE) biosynthesis, PA => PS => PE (M00093)

Related pathways:
  Glycolysis / Gluconeogenesis; Glycine, serine and threonine metabolism; Glycerolipid metabolism; Inositol phosphate metabolism; Ether lipid metabolism; Pyruvate metabolism
